Enterobacter kobei U27616
=========================

Carbohydrate-active enzymes of this genome, by CAZy family (locus or protein name [GenBank protein]).
Taxonomy ID: 208224
Lineage: cellular organisms; Bacteria; Pseudomonadati; Pseudomonadota; Gammaproteobacteria; Enterobacterales; Enterobacteriaceae; Enterobacter; Enterobacter cloacae complex
Glycoside Hydrolases (GH) in 71 proteins; GlycosylTransferases (GT) in 37 proteins; Carbohydrate Esterases (CE) in 7 proteins; Auxiliary Activitys (AA) in 1 proteins; Carbohydrate-Binding Modules (CBM) in 15 proteins

GH1
  ACS9EP_00245 [YDJ27305.1]
  ACS9EP_18365 (BglA) [YDJ26467.1]
  ACS9EP_17590 [YDJ26322.1]
  ACS9EP_16495 [YDJ26124.1]
  ACS9EP_06690 [YDJ28497.1]
GH2
  ACS9EP_04910 [YDJ28174.1]
GH3
  ACS9EP_08525 (NagZ) [YDJ29417.1]
  ACS9EP_09175 [YDJ28966.1]
  ACS9EP_15175 (BglX) [YDJ25881.1]
GH4
  ACS9EP_08955 [YDJ28925.1]
  ACS9EP_00100 [YDJ27278.1]
  ACS9EP_16720 [YDJ26167.1]
GH5
  ACS9EP_02550 [YDJ27726.1]
GH8
  ACS9EP_21450 [YDJ29530.1]
  ACS9EP_21410 (BcsZ) [YDJ29529.1]
GH13
  ACS9EP_10675 [YDJ29243.1]
  ACS9EP_12180 [YDJ25329.1]
  ACS9EP_11085 (TreY) [YDJ29319.1]
  ACS9EP_13885 (AmyA) [YDJ25645.1]
  ACS9EP_21590 [YDJ27062.1]
  ACS9EP_02330 (TreC) [YDJ27687.1]
  ACS9EP_00725 [YDJ27398.1]
GH18
  ACS9EP_08795 [YDJ28894.1]
GH18+CBM5+CBM5
  ACS9EP_07125 [YDJ28582.1]
GH19+CBM73
  ACS9EP_07135 [YDJ28584.1]
GH20
  ACS9EP_02350 [YDJ27690.1]
GH23
  ACS9EP_18715 (MltC) [YDJ29504.1]
  ACS9EP_07130 (IagB) [YDJ28583.1]
  ACS9EP_13110 (EmtA) [YDJ25503.1]
  ACS9EP_16855 (MltF) [YDJ26194.1]
  ACS9EP_03120 (SltY) [YDJ27834.1]
GH23+CBM50+CBM50
  ACS9EP_04185 (MltD) [YDJ28034.1]
GH24
  ACS9EP_03700 [YDJ27945.1]
  ACS9EP_14080 [YDJ25683.1]
  ACS9EP_19270 [YDJ26633.1]
  ACS9EP_11900 [YDJ25279.1]
GH31
  ACS9EP_06795 [YDJ28517.1]
  ACS9EP_22380 [YDJ27197.1]
  ACS9EP_00375 (YicI) [YDJ27330.1]
GH32
  ACS9EP_11165 [YDJ29334.1]
  ACS9EP_15065 [YDJ25860.1]
GH36
  ACS9EP_19635 [YDJ26702.1]
  ACS9EP_22225 [YDJ27169.1]
GH37
  ACS9EP_21330 [YDJ27020.1]
  ACS9EP_13090 [YDJ25499.1]
GH38
  ACS9EP_06225 (MngB) [YDJ28414.1]
  ACS9EP_02310 [YDJ27683.1]
GH43
  ACS9EP_03630 [YDJ27932.1]
GH43+CBM91
  ACS9EP_02430 [YDJ27704.1]
GH65
  ACS9EP_12145 [YDJ29451.1]
GH73
  ACS9EP_08360 (FlgJ) [YDJ28813.1]
  ACS9EP_00730 [YDJ27399.1]
GH77
  ACS9EP_20980 (MalQ) [YDJ26954.1]
GH88
  ACS9EP_07855 [YDJ28721.1]
GH102
  ACS9EP_17995 (MltA) [YDJ26401.1]
GH103
  ACS9EP_17510 (MltB) [YDJ26306.1]
GH105
  ACS9EP_13545 (BglB) [YDJ29461.1]
GH127
  ACS9EP_00705 [YDJ27394.1]
GH130
  ACS9EP_21585 [YDJ27061.1]
GH154
  ACS9EP_07845 [YDJ28719.1]
GH186
  ACS9EP_10740 [YDJ29255.1]
  ACS9EP_08205 (MdoG) [YDJ28782.1]
GHnc
  ACS9EP_08475 (YceG) [YDJ28835.1]
  ACS9EP_00130 [YDJ27283.1]
  ACS9EP_05875 (RlpA) [YDJ28355.1]
GT2
  ACS9EP_00515 [YDJ27357.1]
  ACS9EP_14915 (WcaE) [YDJ25831.1]
  ACS9EP_00495 [YDJ27353.1]
  ACS9EP_00565 [YDJ27367.1]
  ACS9EP_14935 (WcaA) [YDJ25835.1]
  ACS9EP_21420 (BcsA) [YDJ27035.1]
  ACS9EP_18815 (PgaC) [YDJ26549.1]
  ACS9EP_08210 (MdoH) [YDJ28783.1]
  ACS9EP_14805 [YDJ25809.1]
  ACS9EP_21105 (ArnC) [YDJ29526.1]
GT4
  ACS9EP_00525 [YDJ27359.1]
  ACS9EP_00530 [YDJ27360.1]
  ACS9EP_14860 (WcaL) [YDJ25820.1]
  ACS9EP_14890 (WcaI) [YDJ25826.1]
  ACS9EP_14800 [YDJ25808.1]
GT5
  ACS9EP_21020 (GlgA) [YDJ29524.1]
GT9
  ACS9EP_00540 (RfaC) [YDJ27362.1]
  ACS9EP_00535 (RfaQ) [YDJ27361.1]
  ACS9EP_00545 (RfaF) [YDJ27363.1]
GT19
  ACS9EP_04040 (LpxB) [YDJ28010.1]
GT20
  ACS9EP_13685 (OtsA) [YDJ25611.1]
GT26
  ACS9EP_21780 (WecG) [YDJ27092.1]
GT28
  ACS9EP_03530 (MurG) [YDJ27912.1]
GT30
  ACS9EP_00500 (WaaA) [YDJ27354.1]
GT35
  ACS9EP_21015 (GlgP) [YDJ26961.1]
  ACS9EP_20985 (MalP) [YDJ26955.1]
GT51
  ACS9EP_16705 (PbpC) [YDJ26165.1]
  ACS9EP_19955 (MtgA) [YDJ26762.1]
  ACS9EP_06190 (SdhB) [YDJ28407.1]
  ACS9EP_03860 (MrcB) [YDJ27974.1]
  ACS9EP_20885 (MrcA) [YDJ26935.1]
GT56
  ACS9EP_21790 [YDJ27094.1]
GT83
  ACS9EP_21090 (ArnT) [YDJ26974.1]
GT119
  ACS9EP_03525 (FtsW) [YDJ27911.1]
  ACS9EP_05880 (MrdB) [YDJ28356.1]
GT120
  ACS9EP_21785 (WzyE) [YDJ27093.1]
GTnc
  ACS9EP_14925 (WcaC) [YDJ25833.1]
CE4
  ACS9EP_07910 (PuuE) [YDJ29412.1]
CE4+GH153
  ACS9EP_18810 (PgaB) [YDJ26548.1]
CE8
  ACS9EP_06405 [YDJ28443.1]
CE9
  ACS9EP_06030 (NagA) [YDJ28378.1]
  ACS9EP_19610 (NagA) [YDJ26697.1]
CE11
  ACS9EP_03560 (LpxC) [YDJ27918.1]
CEnc
  ACS9EP_08960 (ChbG) [YDJ28926.1]
AA10+CBM73
  ACS9EP_02355 (GbpA) [YDJ27691.1]
CBM34+GH13
  ACS9EP_04590 (MalZ) [YDJ28111.1]
CBM48+GH13
  ACS9EP_21035 (GlgB) [YDJ26964.1]
  ACS9EP_11090 (TreZ) [YDJ29320.1]
  ACS9EP_21030 (GlgX) [YDJ26963.1]
  ACS9EP_11080 (GlgX) [YDJ29318.1]
CBM50
  ACS9EP_16050 [YDJ26049.1]
  ACS9EP_18965 (LysM) [YDJ26578.1]
  ACS9EP_18300 (ActS) [YDJ26455.1]
  ACS9EP_13450 (MepM) [YDJ25565.1]
  ACS9EP_17755 (NlpD) [YDJ26353.1]